One subsystem of Path2Models BMID000000141477, a genome-scale metabolic model of Tuber melanosporum (strain Mel28): 7 reactions and 3 genes.
The model assigns no subsystems; reactions are grouped by the KEGG pathway of their KEGG reaction, so a group may be only a fragment of its pathway. Arrows are two-way because the pipeline did not curate directions.

reaction | equation | compartment | EC | gene rule | PMID
ATP:thiamine-diphosphate phosphotransferase | Thiamin triphosphate + ADP ⇌ ATP + Thiamine diphosphate | intracellular | 2.7.4.15, 2.7.6.2 | GSTUM_00001732001 | -
ATP:thiamine diphosphotransferase | H(+) + AMP + Thiamine diphosphate ⇌ ATP + Thiamine | intracellular | 2.7.6.2 | GSTUM_00001732001 | -
Thiamin-triphosphate phosphohydrolase | Thiamin triphosphate + H2O ⇌ H(+) + Thiamine diphosphate + phosphate | intracellular | 3.6.1.28 | GSTUM_00001732001 | -
ATP:4-methyl-5-(2-hydroxyethyl)-thiazole 2-phosphotransferase | H(+) + ADP + 4-methyl-5-(2-phosphonatooxyethyl)thiazole(2-) ⇌ ATP + 5-(2-hydroxyethyl)-4-methylthiazole | intracellular | 2.7.1.50 | GSTUM_00001710001 | -
ATP:4-amino-2-methyl-5-phosphomethylpyrimidine phosphotransferase | 2-Methyl-4-amino-5-hydroxymethylpyrimidine diphosphate + ADP ⇌ ATP + 4-amino-2-methyl-5-phosphonatomethylpyrimidine(2-) | intracellular | 2.7.4.7 | GSTUM_00001709001 | -
ATP:4-amino-5-hydroxymethyl-2-methylpyrimidine 5-phosphotransferase | H(+) + ADP + 4-amino-2-methyl-5-phosphonatomethylpyrimidine(2-) ⇌ ATP + 4-amino-5-hydroxymethyl-2-methylpyrimidine | intracellular | 2.7.1.49 | GSTUM_00001709001 | -
2-methyl-4-amino-5-hydroxymethylpyrimidine-diphosphate:4-methyl-5-(2-phosphoethyl)-thiazole 2-methyl-4-aminopyridine-5-methenyltransferase | H(+) + 2-Methyl-4-amino-5-hydroxymethylpyrimidine diphosphate + 4-methyl-5-(2-phosphonatooxyethyl)thiazole(2-) ⇌ diphosphate(3-) + thiamine(1+) monophosphate(2-) | intracellular | 2.5.1.3 | GSTUM_00001710001 | -

Subsystem: Thiamine metabolism